Organism: Rodentibacter myodis. Proteins placed by automatic annotation (unreviewed entries).

Sub-pathway: 5-phospho-alpha-D-ribose 1-diphosphate from D-ribose 5-phosphate (route I)
Step 1 of 1: ribose-phosphate diphosphokinase (EC 2.7.6.1). Genes: prs (BKL49_07605, A0A1V3JPE8)
  D-ribose 5-phosphate + ATP = 5-phospho-alpha-D-ribose 1-diphosphate + AMP + H(+) [RHEA:15609]

Pathway: 5-phospho-alpha-D-ribose 1-diphosphate biosynthesis (metabolic intermediate biosynthesis) in Rodentibacter myodis.
